A KEGG organism pathway
Organism: Legionella cardiaca (Prokaryotes > Bacteria > other Gammaproteobacteria > Legionella)
The steps and any description are KEGG's general ones. This genome's genes are matched to them by orthology.

## Reaction sequence 1 (genes listed for only part of it)
1) GTP => Formamidopyrimidine nucleoside triphosphate. GTP + H2O <=> Formamidopyrimidine nucleoside triphosphate (R00428, EC 3.5.4.16). Catalysed by GTP cyclohydrolase IA: folE (PXX05_14930).
2) Formamidopyrimidine nucleoside triphosphate => 2,5-Diaminopyrimidine nucleoside triphosphate. Formamidopyrimidine nucleoside triphosphate + H2O <=> 2,5-Diaminopyrimidine nucleoside triphosphate + Formate (R05046, EC 3.5.4.16). Catalysed by GTP cyclohydrolase IA: folE.
3) 2,5-Diaminopyrimidine nucleoside triphosphate <=> 2,5-Diamino-6-(5'-triphosphoryl-3',4'-trihydroxy-2'-oxopentyl)-amino-4-oxopyrimidine (R05048, EC 3.5.4.16). Catalysed by GTP cyclohydrolase IA: folE.
4) 2,5-Diamino-6-(5'-triphosphoryl-3',4'-trihydroxy-2'-oxopentyl)-amino-4-oxopyrimidine => 7,8-Dihydroneopterin 3'-triphosphate. 7,8-Dihydroneopterin 3'-triphosphate + H2O <=> 2,5-Diamino-6-(5'-triphosphoryl-3',4'-trihydroxy-2'-oxopentyl)-amino-4-oxopyrimidine (R04639, EC 3.5.4.16). Catalysed by GTP cyclohydrolase IA: folE.
5) 7,8-Dihydroneopterin 3'-triphosphate => Dihydroneopterin phosphate. Reaction R04638. No gene is listed for this step.
6) Dihydroneopterin phosphate => 7,8-Dihydroneopterin. Reaction R04621. No gene is listed for this step.
7) 7,8-Dihydroneopterin => 6-(Hydroxymethyl)-7,8-dihydropterin. 7,8-Dihydroneopterin <=> Glycolaldehyde + 6-(Hydroxymethyl)-7,8-dihydropterin (R03504, EC 4.1.2.25). Catalysed by 7,8-dihydroneopterin aldolase/epimerase/oxygenase: folB (PXX05_01585).
8) 6-(Hydroxymethyl)-7,8-dihydropterin => 6-Hydroxymethyl-7,8-dihydropterin diphosphate. ATP + 6-(Hydroxymethyl)-7,8-dihydropterin <=> AMP + 6-Hydroxymethyl-7,8-dihydropterin diphosphate (R03503, EC 2.7.6.3). Catalysed by 2-amino-4-hydroxy-6-hydroxymethyldihydropteridine diphosphokinase: folK (PXX05_06180).
9) From the product of step 7: 6-(Hydroxymethyl)-7,8-dihydropterin => Dihydropteroate. 6-(Hydroxymethyl)-7,8-dihydropterin + 4-Aminobenzoate <=> Dihydropteroate + H2O (R03066, EC 2.5.1.15). Catalysed by dihydropteroate synthase: folP (PXX05_14785).
10) From the product of step 8: 6-Hydroxymethyl-7,8-dihydropterin diphosphate => Dihydropteroate. 6-Hydroxymethyl-7,8-dihydropterin diphosphate + 4-Aminobenzoate <=> Diphosphate + Dihydropteroate (R03067, EC 2.5.1.15). Catalysed by dihydropteroate synthase: folP.
11) Dihydropteroate => Dihydrofolate. ATP + Dihydropteroate + L-Glutamate <=> ADP + Orthophosphate + Dihydrofolate (R02237, EC 6.3.2.12, 6.3.2.17). Catalysed by dihydrofolate synthase / folylpolyglutamate synthase: folC (PXX05_05045).
12) Dihydrofolate <=> Tetrahydrofolate. Tetrahydrofolate + NAD+ <=> Dihydrofolate + NADH + H+ (R00936, EC 1.5.1.3). Catalysed by dihydrofolate reductase: PXX05_12185. Alternatively: Tetrahydrofolate + NADP+ <=> Dihydrofolate + NADPH + H+ (R00939, EC 1.5.1.3). Catalysed by dihydrofolate reductase: PXX05_12185.

## Reaction sequence 2 (genes listed for only part of it)
1) GTP => Formamidopyrimidine nucleoside triphosphate. Reaction R00428 (folE), as in step 1 of reaction sequence 1.
2) Formamidopyrimidine nucleoside triphosphate => 2,5-Diaminopyrimidine nucleoside triphosphate. Reaction R05046 (folE), as in step 2 of reaction sequence 1.
3) 2,5-Diaminopyrimidine nucleoside triphosphate => 2,5-Diamino-6-(5'-triphosphoryl-3',4'-trihydroxy-2'-oxopentyl)-amino-4-oxopyrimidine. Reaction R05048 (folE), as in step 3 of reaction sequence 1.
4) 2,5-Diamino-6-(5'-triphosphoryl-3',4'-trihydroxy-2'-oxopentyl)-amino-4-oxopyrimidine => 7,8-Dihydroneopterin 3'-triphosphate. Reaction R04639 (folE), as in step 4 of reaction sequence 1.
5) 7,8-Dihydroneopterin 3'-triphosphate => 6-Carboxy-5,6,7,8-tetrahydropterin. 7,8-Dihydroneopterin 3'-triphosphate + H2O <=> 6-Carboxy-5,6,7,8-tetrahydropterin + Acetaldehyde + Triphosphate (R09959, EC 4.1.2.50). Catalysed by 6-pyruvoyltetrahydropterin/6-carboxytetrahydropterin synthase: PXX05_12825.
6) 6-Carboxy-5,6,7,8-tetrahydropterin => 7-Carboxy-7-carbaguanine. 6-Carboxy-5,6,7,8-tetrahydropterin <=> 7-Carboxy-7-carbaguanine + Ammonia (R10002, EC 4.3.99.3). Catalysed by 7-carboxy-7-deazaguanine synthase: queE (PXX05_10850).
7) 7-Carboxy-7-carbaguanine => 7-Cyano-7-carbaguanine. 2 ATP + Ammonia + 7-Carboxy-7-carbaguanine <=> 2 AMP + 2 Diphosphate + 7-Cyano-7-carbaguanine (R09978, EC 6.3.4.20). Catalysed by 7-cyano-7-deazaguanine synthase: queC (PXX05_12950).
8) 7-Cyano-7-carbaguanine => 7-Aminomethyl-7-carbaguanine. Reaction R07605. No gene is listed for this step.

## Further reactions
- GTP => 2,5-Diamino-6-(5-phospho-D-ribosylamino)pyrimidin-4(3H)-one. GTP + 4 H2O <=> Formate + 2,5-Diamino-6-(5-phospho-D-ribosylamino)pyrimidin-4(3H)-one + 2 Orthophosphate (R00425, EC 3.5.4.25). Catalysed by 3,4-dihydroxy 2-butanone 4-phosphate synthase / GTP cyclohydrolase II: ribA (PXX05_07135).
- 7,8-Dihydroneopterin 3'-triphosphate => 6-Pyruvoyltetrahydropterin. 7,8-Dihydroneopterin 3'-triphosphate <=> 6-Pyruvoyltetrahydropterin + Triphosphate (R04286, EC 4.2.3.12). Catalysed by 6-pyruvoyltetrahydropterin/6-carboxytetrahydropterin synthase: PXX05_12825.
- 7,8-Dihydroneopterin => 7,8-Dihydroxanthopterin. 7,8-Dihydroneopterin + Oxygen <=> 7,8-Dihydroxanthopterin + Formate + Glycolaldehyde (R11037, EC 1.13.11.81). Catalysed by 7,8-dihydroneopterin aldolase/epimerase/oxygenase: folB.
- 7,8-Dihydroneopterin <=> 7,8-Dihydromonapterin (R11073, EC 5.1.99.8). Catalysed by 7,8-dihydroneopterin aldolase/epimerase/oxygenase: folB.
- Dihydrofolate <=> Folate. Dihydrofolate + NAD+ <=> Folate + NADH + H+ (R02235, EC 1.5.1.3). Catalysed by dihydrofolate reductase: PXX05_12185.
- Folate => Tetrahydrofolate. Tetrahydrofolate + 2 NAD+ <=> Folate + 2 NADH + 2 H+ (R00937, EC 1.5.1.3). Catalysed by dihydrofolate reductase: PXX05_12185.
- Tetrahydrofolate <=> THF-L-glutamate. ATP + Tetrahydrofolate + L-Glutamate <=> ADP + Orthophosphate + THF-L-glutamate (R00942, EC 6.3.2.17). Catalysed by dihydrofolate synthase / folylpolyglutamate synthase: folC.
- Folate => Tetrahydrofolate. Tetrahydrofolate + 2 NADP+ <=> Folate + 2 NADPH + 2 H+ (R00940, EC 1.5.1.3). Catalysed by dihydrofolate reductase: PXX05_12185.
- Dihydrofolate <=> Folate. Dihydrofolate + NADP+ <=> Folate + NADPH + H+ (R02236, EC 1.5.1.3). Catalysed by dihydrofolate reductase: PXX05_12185.
- Tetrahydrobiopterin => 4a-Hydroxytetrahydrobiopterin. L-Phenylalanine + Tetrahydrobiopterin + Oxygen <=> L-Tyrosine + 4a-Hydroxytetrahydrobiopterin (R07211, EC 1.14.16.1). Catalysed by phenylalanine-4-hydroxylase: phhA (PXX05_09730).
- 4a-Hydroxytetrahydrobiopterin => Dihydrobiopterin. 4a-Hydroxytetrahydrobiopterin <=> Dihydrobiopterin + H2O (R04734, EC 4.2.1.96). Catalysed by 4a-hydroxytetrahydrobiopterin dehydratase: PXX05_08880.
- 7,8-Dihydrobiopterin => Tetrahydrobiopterin. Tetrahydrobiopterin + NADP+ <=> 7,8-Dihydrobiopterin + NADPH + H+ (R11765, EC 1.5.1.3, 1.5.1.33). Catalysed by dihydrofolate reductase: PXX05_12185; pteridine reductase: PXX05_12815.
- Chorismate => 4-Amino-4-deoxychorismate. Chorismate + L-Glutamine <=> 4-Amino-4-deoxychorismate + L-Glutamate (R01716, EC 2.6.1.85). Catalysed by para-aminobenzoate synthetase component I: pabB (PXX05_06275).
- 4-Amino-4-deoxychorismate => 4-Aminobenzoate. 4-Amino-4-deoxychorismate <=> 4-Aminobenzoate + Pyruvate (R05553, EC 4.1.3.38). Catalysed by 4-amino-4-deoxychorismate lyase: PXX05_02220.
- Biopterin => Tetrahydrobiopterin. Tetrahydrobiopterin + 2 NADP+ <=> Biopterin + 2 NADPH + 2 H+ (R01812, EC 1.5.1.33). Catalysed by pteridine reductase: PXX05_12815.
- Biopterin => 7,8-Dihydrobiopterin. 7,8-Dihydrobiopterin + NADP+ <=> Biopterin + NADPH + H+ (R12644, EC 1.5.1.33). Catalysed by pteridine reductase: PXX05_12815.
- THF-polyglutamate <=> THF-polyglutamate. ATP + THF-polyglutamate(n) + L-Glutamate <=> ADP + Orthophosphate + THF-polyglutamate(n+1) (R04241, EC 6.3.2.17). Catalysed by dihydrofolate synthase / folylpolyglutamate synthase: folC.

## Compounds on the reference map, across all species
GTP; Tetrahydrofolate; 5-Phospho-alpha-D-ribose 1-diphosphate; 4-Hydroxybenzoate; Chorismate; Glycolaldehyde; Dihydrobiopterin; Tetrahydrobiopterin; Dihydrofolate; Folate; 4-Aminobenzoate; Sepiapterin; Dihydropteroate; 5,6,7,8-Tetrahydromethanopterin; 6-(Hydroxymethyl)-7,8-dihydropterin; 2,5-Diamino-6-(5-phospho-D-ribosylamino)pyrimidin-4(3H)-one; Pyrimidodiazepine; 7,8-Dihydrobiopterin; THF-polyglutamate; 6-Pyruvoyltetrahydropterin; 6-Lactoyl-5,6,7,8-tetrahydropterin; 6-Hydroxymethyl-7,8-dihydropterin diphosphate; 7,8-Dihydroneopterin; 7,8-Dihydroneopterin 3'-triphosphate; Formamidopyrimidine nucleoside triphosphate; 2,5-Diaminopyrimidine nucleoside triphosphate; Molybdopterin; Dihydroneopterin phosphate; Neopterin; 7,8-Dihydromethanopterin; 2,5-Diamino-6-(5'-triphosphoryl-3',4'-trihydroxy-2'-oxopentyl)-amino-4-oxopyrimidine; Biopterin; THF-L-glutamate; 4-Amino-4-deoxychorismate; 4a-Hydroxytetrahydrobiopterin; 7-Cyano-7-carbaguanine; 7-Aminomethyl-7-carbaguanine; Molybdoenzyme molybdenum cofactor; Precursor Z; Tetrahydrosarcinapterin; Adenylated molybdopterin; Guanylyl molybdenum cofactor; 6-Carboxy-5,6,7,8-tetrahydropterin; 7-Carboxy-7-carbaguanine; L-threo-Tetrahydrobiopterin; 4-(beta-D-Ribofuranosyl)aniline 5'-phosphate; N-[(7,8-Dihydropterin-6-yl)methyl]-4-(beta-D-ribofuranosyl)aniline 5'-phosphate; 7,8-Dihydroneopterin 2'-phosphate; 7,8-Dihydroneopterin 2',3'-cyclic phosphate; 5,6,7,8-Tetrahydromonapterin; 7,8-Dihydromonapterin; 7,8-Dihydroxanthopterin; 7,8-Dihydromonapterin 3'-triphosphate; 4-(beta-D-Ribofuranosyl)phenol 5'-phosphate; (8S)-3',8-Cyclo-7,8-dihydroguanosine 5'-triphosphate; Cytidylyl molybdenum cofactor; Thio-molybdenum cofactor; 6-(1'-Hydroxy-2'-oxopropyl)-tetrahydropterin

Name of this pathway: Folate biosynthesis - Legionella cardiaca
KEGG pathway lcad00790
Class: Metabolism > Metabolism of cofactors and vitamins

## Related pathways
- Purine metabolism; Benzoate degradation; Phenylalanine, tyrosine and tryptophan biosynthesis; One carbon pool by folate; Methane metabolism
